Roseitalea-porphyridii (paromita98/RECONSTRUCTION-OF-GENOME-SCALE-METABOLIC-MODEL): L-carnitine degradation III
Organism: Roseitalea porphyridii
5 reactions and 14 genes.

1. (S)-malate:NAD+ oxidoreductase (decarboxylating) (rxn00159_c0), EC 1.1.1.38
   NAD + L-Malate -> CO2 + Pyruvate + NADH  (cytosol)
   Genes: NZ_CP036532_1_2189627_2190799 or NZ_CP036532_1_625217_626428

2. oxaloacetate carboxy-lyase (pyruvate-forming) (rxn00162_c0), EC 1.1.1.40
   H+ + Oxaloacetate -> CO2 + Pyruvate  (cytosol)
   Genes: NZ_CP036532_1_3471193_3473034 or NZ_CP036532_1_2189591_2190793 or NZ_CP036532_1_625217_626428

3. Acetaldehyde:NADP+ oxidoreductase (rxn00507_c0), EC 1.2.1.4
   H2O + NADP + Acetaldehyde -> 2 H+ + NADPH + Acetate  (cytosol)
   Genes: NZ_CP036532_1_1265319_1264015 or NZ_CP036532_1_2249264_2247795 or NZ_CP036532_1_3247791_3246301 or NZ_CP036532_1_3283718_3282306 or NZ_CP036532_1_577735_579153 or NZ_CP036532_1_674100_675512

4. Carnitine:NAD+ 3-oxidoreductase (rxn01725_c0), EC 1.1.1.108
   NAD + Carnitine <-> H+ + NADH + 3-Dehydrocarnitine  (cytosol)

5. 6-Oxohexanoate:NADP oxidoreductase (rxn03455_c0), EC 1.2.1.4
   H2O + NADP + 6-Oxohexanoate <-> 2 H+ + NADPH + Adipate  (cytosol)
   Genes: NZ_CP036532_1_1265319_1264015 or NZ_CP036532_1_2038252_2039673 or NZ_CP036532_1_2249264_2247795 or NZ_CP036532_1_2904994_2906442 or NZ_CP036532_1_3247791_3246301 or NZ_CP036532_1_3283751_3282312 or NZ_CP036532_1_577735_579153 or NZ_CP036532_1_674088_675524